Organism: Chryseobacterium scophthalmum. Proteins placed by automatic annotation (unreviewed entries).

Sub-pathway: N-formimidoyl-L-glutamate from L-histidine
Step 1 of 3: histidine ammonia-lyase (EC 4.3.1.3). Genes: SAMN05421769_2072 (A0A1N6GDA8)
  L-histidine = trans-urocanate + NH4(+) [RHEA:21232]
Step 2 of 3: urocanate hydratase (EC 4.2.1.49). Genes: SAMN05421769_0042 (A0A1N6E9D3)
  4-imidazolone-5-propanoate = trans-urocanate + H2O [RHEA:13101]

Sub-pathway: L-glutamate from N-formimidoyl-L-glutamate (hydrolase route)
Step 1 of 1: formimidoylglutamase (EC 3.5.3.8). Genes: hutG (SAMN05421769_3863, A0A1N6IWX0)
  N-formimidoyl-L-glutamate + H2O = formamide + L-glutamate [RHEA:22492]

Pathway: L-histidine degradation into L-glutamate (amino-acid degradation) in Chryseobacterium scophthalmum.
